# Phagosome - Megalopta genalis
KEGG pathway mgen04145
Organism: Megalopta genalis (Eukaryotes > Animals > Insects > Hymenoptera)
Projected from a reference pathway through KEGG orthologs, so not all of it need apply to this organism.
Class: Cellular Processes > Transport and catabolism

## Interactions and regulation (reference wiring, genes placed by orthology)
- Key: -> activation, -| inhibition, => induced expression, =| repressed expression, --- binding, -+- dissociation, ..> indirect effect, -/- lost interaction, ... state change.
- Rab5 --- Pi3K59F
- the complex of Dhc64C/btv/Dlic + Rab7 --- the complex of 117218217 [TUBA] group (117218217 [TUBA], 117218231 [TUBA], 117218513 [TUBA], 117220816 [TUBA], 117221098 [TUBA], 117222486 [TUBA], 117228775 [TUBA]) + 117222960 [TUBB] group (117222960 [TUBB], 117227190 [TUBB], 117227191 [TUBB], 117227192 [TUBB], 117227194 [TUBB])
- 117218217 [TUBA] group --- 117222960 [TUBB] group

## Genes
- Syx7 (117228539): syntaxin-7 [K08488]
- 117218341: actin, clone 205-like isoform X1 [K05692]
- 117218342: actin, muscle isoform X1 [K05692]
- 117218343: actin, clone 205-like [K05692]
- 117224629: actin-5C [K05692]
- 117227556: actin, clone 403-like [K05692]
- shi (117218058): dynamin isoform X1 [K01528; EC 3.6.5.5]
- Syx18 (117225556): syntaxin-18 [K08492]
- Sec22 (117221097): vesicle-trafficking protein SEC22b-B [K08517]
- Pi3K92E (117229750): phosphatidylinositol 4,5-bisphosphate 3-kinase catalytic subunit delta isoform [K00922; EC 2.7.1.153]
- Pi3K21B (117229216): uncharacterized protein LOC117229216 isoform X1 [K02649]
- Gapvd1 (117218046): GTPase-activating protein and VPS9 domain-containing protein 1 [K27566]
- Rabex-5 (117219178): rab5 GDP/GTP exchange factor [K20131]
- Rab5 (117224588): ras-related protein Rab-5B isoform X1 [K07888]
- Pi3K59F (117219007): phosphatidylinositol 3-kinase catalytic subunit type 3 [K00914; EC 2.7.1.137]
- Hrs (117225923): hepatocyte growth factor-regulated tyrosine kinase substrate [K12182]
- 117224713: V-type proton ATPase catalytic subunit A [K02145; EC 7.1.2.2]
- Vha55 (117218216): V-type proton ATPase subunit B [K02147]
- Vha44 (117217552): V-type proton ATPase subunit C isoform X1 [K02148]
- Vha36-1 (117223901): V-type proton ATPase subunit D 1 [K02149]
- Vha26 (117220070): V-type proton ATPase subunit E [K02150]
- Vha14-1 (117224956): V-type proton ATPase subunit F [K02151]
- Vha13 (117226601): V-type proton ATPase subunit G [K02152]
- 117230029: V-type proton ATPase subunit e 2-like [K02153]
- 117230041: V-type proton ATPase subunit e 2-like [K02153]
- 117230050: V-type proton ATPase subunit e 2-like [K02153]
- Vha100-1 (117219181): V-type proton ATPase 116 kDa subunit a isoform X1 [K02154]
- Vha100-2 (117225347): V-type proton ATPase 116 kDa subunit a [K02154]
- VhaAC39-1 (117222211): V-type proton ATPase subunit d [K02146]
- VhaSFD (117227995): V-type proton ATPase subunit H isoform X1 [K02144]
- Vha16 (117227917): V-type proton ATPase 16 kDa proteolipid subunit [K02155]
- 117229215: V-type proton ATPase 21 kDa proteolipid subunit [K03661]
- 117218149: V-type proton ATPase subunit S1-like [K03662]
- Mon1 (117219219): vacuolar fusion protein MON1 homolog A [K20195]
- Ccz1 (117226901): vacuolar fusion protein CCZ1 homolog isoform X1 [K27045]
- Rab7 (117218894): ras-related protein rab7 [K07897; EC 3.6.5.2]
- 117228798: oxysterol-binding protein-related protein 2 isoform X1 [K20174]
- Dhc64C (117229073): dynein heavy chain, cytoplasmic isoform X1 [K10413]
- btv (117217351): cytoplasmic dynein 2 heavy chain 1 [K10414]
- Dlic (117218026): cytoplasmic dynein 1 light intermediate chain 1 isoform X1 [K10416]
- 117227014: dynein light chain 2, cytoplasmic [K10418]
- robl (117220808): dynein light chain roadblock-type 2 [K10419]
- Dlc90F (117222465): dynein light chain Tctex-type 1 [K10420]
- DCTN1-p150 (117221103): dynactin subunit 1 isoform X1 [K04648]
- DCTN2-p50 (117218139): dynactin subunit 2 [K10424]
- 117224634: dynactin subunit 3-like [K10425]
- DCTN4-p62 (117219318): dynactin subunit 4-like isoform X1 [K10426]
- 117220043: dynactin subunit 4-like isoform X1 [K10426]
- 117230070: dynactin subunit 5 [K10427]
- DCTN6-p27 (117229124): dynactin subunit 6 [K10428]
- Arp1 (117219509): beta-centractin [K16575]
- Arp10 (117225432): actin-related protein 10 [K16576]
- 117218217: tubulin alpha-1 chain-like [K07374]
- 117218231: tubulin alpha-3 chain-like isoform X1 [K07374]
- 117218513: tubulin alpha-1 chain-like isoform X1 [K07374]
- 117220816: tubulin alpha-1 chain-like [K07374]
- 117221098: tubulin alpha chain-like isoform X1 [K07374]
- 117222486: tubulin alpha-1 chain [K07374]
- 117228775: tubulin alpha-4 chain-like [K07374]
- 117222960: tubulin beta chain-like [K07375]
- 117227190: tubulin beta chain-like [K07375]
- 117227191: tubulin beta-1 chain isoform X1 [K07375]
- 117227192: tubulin beta chain-like [K07375]
- 117227194: tubulin beta-1 chain-like [K07375]
- Vps39 (117224733): vam6/Vps39-like protein [K20183]
- Vps11 (117222896): vacuolar protein sorting-associated protein 11 homolog [K20179]
- lt (117226098): vacuolar protein sorting-associated protein 41 homolog [K20184]
- Vps16A (117220799): vacuolar protein sorting-associated protein 16 homolog [K20180]
- dor (117226209): vacuolar protein sorting-associated protein 18 homolog isoform X1 [K20181]
- car (117224784): vacuolar protein sorting-associated protein 33A [K20182]
- Lamp1 (117220821): lysosome-associated membrane glycoprotein 1-like [K06528]
- fab1 (117222746): 1-phosphatidylinositol 3-phosphate 5-kinase isoform X1 [K00921; EC 2.7.1.150]
- 117221061: uncharacterized protein LOC117221061 [K10089]
- Nos (117222304): nitric oxide synthase, salivary gland [K13240; EC 1.14.13.39]
- CtsL1 (117227429): cathepsin L isoform X1 [K01365; EC 3.4.22.15]
- cathD (117227009): lysosomal aspartic protease [K01379; EC 3.4.23.5]
- Sec61alpha (117220978): protein transport protein Sec61 subunit alpha [K10956]
- Sec61beta (117218045): protein transport protein Sec61 subunit beta [K09481]
- 117223906: protein transport protein Sec61 subunit gamma [K07342]
- Calr (117220990): calreticulin [K08057]
- Tpr2 (117226891): calmegin-like [K08054]
- mys (117225515): integrin beta-PS [K05719]
- 117229200: integrin beta-PS-like [K05719]
- Tsp (117228155): cartilage oligomeric matrix protein-like [K04659]
- 117228156: cartilage oligomeric matrix protein-like isoform X1 [K04659]
- 117220713: ras-like GTP-binding protein RhoL [K04392]
- Mtl (117222268): ras-related C3 botulinum toxin substrate 1 [K04392]
- Rac1 (117224307): ras-related protein Rac1 [K04392]
- Rubicon (117225415): run domain Beclin-1-interacting and cysteine-rich domain-containing protein-like isoform X1 [K19330]
- Atg6 (117227335): beclin-1-like protein isoform X1 [K08334]
- Uvrag (117225067): UV radiation resistance-associated protein [K21249]
- Vps15 (117229266): phosphoinositide 3-kinase regulatory subunit 4 [K08333; EC 2.7.11.1]
- Atg8a (117226253): gamma-aminobutyric acid receptor-associated protein [K08341]
- Atg4a (117221668): cysteine protease ATG4B isoform X1 [K08342; EC 3.4.22.-]
- Atg4b (117229923): cysteine protease ATG4C isoform X1 [K08342; EC 3.4.22.-]
- Atg5 (117218081): autophagy protein 5 [K08339]
- Atg12 (117225969): autophagy protein 12-like isoform X1 [K08336]
- 117219214: autophagy-related protein 16-1-like isoform X1 [K17890]
- Atg7 (117226785): ubiquitin-like modifier-activating enzyme atg7 isoform X1 [K08337]
- Atg3 (117228496): ubiquitin-like-conjugating enzyme ATG3 [K08343]
- Rab27 (117222012): ras-related protein Rab-27A-like [K07885]
- nSyb (117226251): vesicle-associated membrane protein 2 isoform X1 [K13504]
- Syb (117226254): synaptobrevin-1-like [K13504]
- Vamp7 (117227065): vesicle-associated membrane protein 7 [K08515]
- 117223691: uncharacterized protein LOC117223691 [K13915; EC 3.2.1.17]
- 117219141: CD63 antigen-like isoform X1 [K06497]
- Tspan6 (117219756): CD63 antigen-like isoform X1 [K06497]
- 117218388: aminopeptidase N-like isoform X1 [K11140; EC 3.4.11.2]
- 117218404: aminopeptidase N-like isoform X1 [K11140; EC 3.4.11.2]
- 117218979: aminopeptidase N-like [K11140; EC 3.4.11.2]
- 117225262: aminopeptidase N isoform X1 [K11140; EC 3.4.11.2]
- 117225528: aminopeptidase N-like [K11140; EC 3.4.11.2]
- 117219774: alkaline phosphatase-like [K01077; EC 3.1.3.1]
- 117226468: alkaline phosphatase [K01077; EC 3.1.3.1]
- 117229607: alkaline phosphatase 4-like [K01077; EC 3.1.3.1]
